Fatty acid biosynthesis in Brevibacterium ravenspurgense

Class: Lipid metabolism. Proteins placed by automatic annotation (unreviewed entries).

Member: beta-ketoacyl-[acyl-carrier-protein] synthase I (EC 2.3.1.41); beta-ketoacyl-[acyl-carrier-protein] synthase II (EC 2.3.1.179). Genes: fabF_2 (Bravens_01321, A0A150H8D0)
  a fatty acyl-[ACP] + malonyl-[ACP] + H(+) = a 3-oxoacyl-[ACP] + holo-[ACP] + CO2 [RHEA:22836]
  (9Z)-hexadecenoyl-[ACP] + malonyl-[ACP] + H(+) = 3-oxo-(11Z)-octadecenoyl-[ACP] + holo-[ACP] + CO2 [RHEA:55040]
Other members. Genes: acpP (Bravens_01320, A0A150H9D8)
